Cysteine Metabolism in Methylohalobius crimeensis 10Ki
Subsystem of EMBL GEMs Methylohalobius crimeensis 10Ki, a genome-scale metabolic model of Methylohalobius crimeensis 10Ki. It holds 11 reactions and 17 genes.
The model file names no subsystems; reactions are grouped by the subsystem or pathway that their identifiers have in BiGG, VMH, KEGG or MetaCyc, so a group may be only a fragment of its pathway.

- Cys-Gly + H2O -> L-Cysteine + Glycine in the cytosol. Alanyl aminopeptidase (cys-gly) (EC 3.4.13.18), encoded by WP_022948015.1 or WP_022949324.1.
- L-Cysteine + H2O -> Hydrogen sulfide + Ammonium + Pyruvate in the cytosol. Cysteine Desulfhydrase (EC 4.4.1.8), encoded by WP_022948627.1 or WP_022949747.1.
- O-Acetyl-L-serine + Hydrogen sulfide -> Acetate + L-Cysteine + H+ in the cytosol. Cysteine synthase (EC 2.5.1.65), encoded by WP_022948641.1.
- ATP + GTP + H2O + Sulfate -> Adenosine 5'-phosphosulfate + GDP + Phosphate + Diphosphate in the cytosol. Sulfate adenyltransferase (EC 2.7.7.4), encoded by WP_022947583.1 or (WP_022949056.1 and WP_026596394.1).
- Adenosine 5'-phosphosulfate + ATP -> ADP + H+ + 3'-Phosphoadenylyl sulfate in the cytosol. Adenylyl-sulfate kinase (EC 2.7.1.25), encoded by WP_022950094.1 or WP_026596397.1.
- 3'-Phosphoadenylyl sulfate + Reduced thioredoxin -> 2 H+ + Adenosine 3',5'-bisphosphate + Sulfite + Oxidized thioredoxin in the cytosol. Phosphoadenylyl-sulfate reductase (thioredoxin) (EC 1.8.4.8), encoded by WP_026596388.1.
- H2O + Adenosine 3',5'-bisphosphate -> AMP + Phosphate in the cytosol. 3',5'-bisphosphate nucleotidase (EC 3.1.3.7), encoded by WP_022948422.1.
- Glutaredoxin (reduced) + 3'-Phosphoadenylyl sulfate -> Glutaredoxin (oxidized) + 2 H+ + Adenosine 3',5'-bisphosphate + Sulfite in the cytosol. Phosphoadenylyl-sulfate reductase (glutaredoxin) (EC 1.8.4.8), encoded by WP_022948318.1 or WP_022948383.1.
- Acetyl-CoA + L-Serine <-> O-Acetyl-L-serine + CoA in the cytosol. Serine O-acetyltransferase (EC 2.3.1.30), encoded by WP_022949236.1 or WP_026596479.1.
- O-Acetyl-L-serine + Thiosulfate -> Acetate + S-Sulfo-L-cysteine in the cytosol. O-acetyl-L-serine sulfhydrylase (EC 2.5.1.47), encoded by WP_022947948.1 or WP_022948641.1.
- 2 Reduced glutathione + S-Sulfo-L-cysteine -> L-Cysteine + Oxidized glutathione + H+ + Sulfite in the cytosol. S-sulfo-L-cysteine sulfite lyase, no gene assigned.

Genes: WP_022950094.1, WP_026596397.1, WP_022948015.1, WP_022949324.1, WP_022948422.1, WP_022948627.1, WP_022949747.1, WP_022948641.1, WP_026596388.1, WP_022948318.1, WP_022948383.1, WP_022947583.1, WP_022949056.1, WP_026596394.1, WP_022949236.1, WP_026596479.1, WP_022947948.1